N-acetylneuraminate metabolism in Streptomyces antnestii

Class: Amino-sugar metabolism. Proteins placed by automatic annotation (unreviewed entries).

Member: N-acylneuraminate cytidylyltransferase (EC 2.7.7.43). Genes: EOT10_32220 (A0A3S2VAB2)
  an N-acylneuraminate + CTP = a CMP-N-acyl-beta-neuraminate + diphosphate [RHEA:11344]
